A KEGG organism pathway
Organism: Xenorhabdus budapestensis (Prokaryotes > Bacteria > Enterobacteria > Xenorhabdus)
Projected from a reference pathway through KEGG orthologs, so not all of it need apply to this organism.

Reaction sequence 1
1) GTP => 2,5-Diamino-6-(5-phospho-D-ribosylamino)pyrimidin-4(3H)-one. GTP + 4 H2O <=> Formate + 2,5-Diamino-6-(5-phospho-D-ribosylamino)pyrimidin-4(3H)-one + 2 Orthophosphate (R00425, EC 3.5.4.25). Catalysed by GTP cyclohydrolase II: ribA (HGO23_09760).
2) 2,5-Diamino-6-(5-phospho-D-ribosylamino)pyrimidin-4(3H)-one => 5-Amino-6-(5'-phosphoribosylamino)uracil. 2,5-Diamino-6-(5-phospho-D-ribosylamino)pyrimidin-4(3H)-one + H2O <=> 5-Amino-6-(5'-phosphoribosylamino)uracil + Ammonia (R03459, EC 3.5.4.26). Catalysed by diaminohydroxyphosphoribosylaminopyrimidine deaminase / 5-amino-6-(5-phosphoribosylamino)uracil reductase: ribD (HGO23_03800).
3) 5-Amino-6-(5'-phosphoribosylamino)uracil => 5-Amino-6-(5'-phospho-D-ribitylamino)uracil. 5-Amino-6-(5'-phospho-D-ribitylamino)uracil + NADP+ <=> 5-Amino-6-(5'-phosphoribosylamino)uracil + NADPH + H+ (R03458, EC 1.1.1.193). Catalysed by diaminohydroxyphosphoribosylaminopyrimidine deaminase / 5-amino-6-(5-phosphoribosylamino)uracil reductase: ribD.
4) 5-Amino-6-(5'-phospho-D-ribitylamino)uracil => 5-Amino-6-(1-D-ribitylamino)uracil. 5-Amino-6-(5'-phospho-D-ribitylamino)uracil + H2O <=> 5-Amino-6-(1-D-ribitylamino)uracil + Orthophosphate (R07280, EC 3.1.3.104). Catalysed by FMN hydrolase / 5-amino-6-(5-phospho-D-ribitylamino)uracil phosphatase: yigB (HGO23_18140).
5) New starting compound: D-Ribulose 5-phosphate => L-3,4-Dihydroxybutan-2-one 4-phosphate. D-Ribulose 5-phosphate <=> L-3,4-Dihydroxybutan-2-one 4-phosphate + Formate (R07281, EC 4.1.99.12). Catalysed by 3,4-dihydroxy 2-butanone 4-phosphate synthase: ribB (HGO23_17065).
6) 5-Amino-6-(1-D-ribitylamino)uracil + L-3,4-Dihydroxybutan-2-one 4-phosphate => 6,7-Dimethyl-8-(D-ribityl)lumazine. 5-Amino-6-(1-D-ribitylamino)uracil + L-3,4-Dihydroxybutan-2-one 4-phosphate <=> 6,7-Dimethyl-8-(D-ribityl)lumazine + 2 H2O + Orthophosphate (R04457, EC 2.5.1.78). Catalysed by 6,7-dimethyl-8-ribityllumazine synthase: ribE (HGO23_03805).
7) 6,7-Dimethyl-8-(D-ribityl)lumazine => Riboflavin. 2 6,7-Dimethyl-8-(D-ribityl)lumazine <=> Riboflavin + 5-Amino-6-(1-D-ribitylamino)uracil (R00066, EC 2.5.1.9). Catalysed by riboflavin synthase: HGO23_09130.
8) Riboflavin => FMN. ATP + Riboflavin <=> ADP + FMN (R00549, EC 2.7.1.26). Catalysed by riboflavin kinase / FMN adenylyltransferase: ribF (HGO23_03360).
9) FMN => FAD. ATP + FMN <=> Diphosphate + FAD (R00161, EC 2.7.7.2). Catalysed by riboflavin kinase / FMN adenylyltransferase: ribF.

Further reactions
* FMN => Riboflavin. FMN + H2O <=> Riboflavin + Orthophosphate (R00548, EC 3.1.3.102, 3.1.3.2). Catalysed by acid phosphatase (class B): aphA (HGO23_12305); FMN hydrolase / 5-amino-6-(5-phospho-D-ribitylamino)uracil phosphatase: yigB.
* Riboflavin => Reduced riboflavin. Reduced riboflavin + NADP+ <=> Riboflavin + NADPH + H+ (R05707, EC 1.5.1.41). Catalysed by NAD(P)H-flavin reductase: fre (HGO23_03855).
* FMN => Reduced FMN. Reduced FMN + NAD+ <=> FMN + NADH + H+ (R05705, EC 1.5.1.36, 1.5.1.41). Catalysed by flavin reductase (NADH): hpaC (HGO23_05325); NAD(P)H-flavin reductase: fre.
* Dimethylallyl phosphate + Reduced FMN => Prenylated FMNH2. Dimethylallyl phosphate + Reduced FMN <=> Prenylated FMNH2 + Orthophosphate (R11225, EC 2.5.1.129). Catalysed by flavin prenyltransferase: HGO23_07550.
* Riboflavin => Reduced riboflavin. Reduced riboflavin + NAD+ <=> Riboflavin + NADH + H+ (R09750, EC 1.5.1.36, 1.5.1.41). Catalysed by flavin reductase (NADH): hpaC; NAD(P)H-flavin reductase: fre.
* FAD => FADH2. FADH2 + NAD+ <=> FAD + NADH + H+ (R09748, EC 1.5.1.36). Catalysed by flavin reductase (NADH): hpaC.
* Dimethylallyl diphosphate => Dimethylallyl phosphate. Dimethylallyl diphosphate + H2O <=> Dimethylallyl phosphate + Orthophosphate (R12896, EC 3.6.1.-). Catalysed by ADP-ribose diphosphatase: nudF (HGO23_17040); phosphatase NudJ: HGO23_08470.

This pathway is Riboflavin metabolism - Xenorhabdus budapestensis.
KEGG pathway xbu00740
Class: Metabolism > Metabolism of cofactors and vitamins

Modules complete in this genome
* Riboflavin biosynthesis, plants and bacteria, GTP => riboflavin/FMN/FAD (M00125)
